DTDP-L-rhamnose biosynthesis in Sulfurospirillum diekertiae

Class: Carbohydrate biosynthesis. Proteins placed by automatic annotation (unreviewed entries).

Member: dTDP-4-dehydrorhamnose 3,5-epimerase (EC 5.1.3.13). Genes: Sdiek1_2303 (A0A1Y0HQ12)
  dTDP-4-dehydro-6-deoxy-alpha-D-glucose = dTDP-4-dehydro-beta-L-rhamnose [RHEA:16969]
Member: dTDP-4-dehydrorhamnose reductase (EC 1.1.1.133). Genes: Sdiek1_2302 (A0A1Y0HQI8)
  dTDP-beta-L-rhamnose + NADP(+) = dTDP-4-dehydro-beta-L-rhamnose + NADPH + H(+) [RHEA:21796]
